Glycerophospholipid metabolism in Pseudopedobacter saltans DSM 12145

Class: Membrane lipid metabolism. Proteins placed by automatic annotation (unreviewed entries).

Member: glycerol-3-phosphate dehydrogenase [NAD(P)(+)] (EC 1.1.1.94); glycerol-3-phosphate dehydrogenase (NAD(+)) (EC 1.1.1.8). Genes: gpsA (Pedsa_2437, F0SER8)
  sn-glycerol 3-phosphate + NAD(+) = dihydroxyacetone phosphate + NADH + H(+) [RHEA:11092]
  sn-glycerol 3-phosphate + NADP(+) = dihydroxyacetone phosphate + NADPH + H(+) [RHEA:11096]
